UDP-alpha-D-glucuronate biosynthesis in Planktothrix tepida PCC 9214

Class: Nucleotide-sugar biosynthesis. Proteins placed by automatic annotation (unreviewed entries).

Sub-pathway: UDP-alpha-D-glucuronate from UDP-alpha-D-glucose
Step 1 of 1: UDP-glucose 6-dehydrogenase (EC 1.1.1.22). Genes: tuaD (PL9214650382, A0A1J1LRB5)
  UDP-alpha-D-glucose + 2 NAD(+) + H2O = UDP-alpha-D-glucuronate + 2 NADH + 3 H(+) [RHEA:23596]
